# Biotin metabolism - Vreelandella aquamarina Althf1
KEGG pathway haxi00780
Organism: Vreelandella aquamarina Althf1 (Prokaryotes > Bacteria > other Gammaproteobacteria > Vreelandella)
Projected from a reference pathway through KEGG orthologs, so not all of it need apply to this organism.
Class: Metabolism > Metabolism of cofactors and vitamins

Biotin biosynthesis, pimeloyl-ACP/CoA => biotin (module M00123, complete in this genome):
1) Pimeloyl-[acyl-carrier protein] => 8-Amino-7-oxononanoate. Pimeloyl-[acyl-carrier protein] + L-Alanine <=> 8-Amino-7-oxononanoate + Acyl-carrier protein + CO2 (R10124, EC 2.3.1.47). Catalysed by 8-amino-7-oxononanoate synthase: HAALTHF_00440n, HAALTHF_29850n.
2) New starting compound: Pimeloyl-CoA => 8-Amino-7-oxononanoate. Pimeloyl-CoA + L-Alanine <=> 8-Amino-7-oxononanoate + CoA + CO2 (R03210, EC 2.3.1.47). Catalysed by 8-amino-7-oxononanoate synthase: HAALTHF_00440n, HAALTHF_29850n.
3) 8-Amino-7-oxononanoate => 7,8-Diaminononanoate. S-Adenosyl-L-methionine + 8-Amino-7-oxononanoate <=> S-Adenosyl-4-methylthio-2-oxobutanoate + 7,8-Diaminononanoate (R03231, EC 2.6.1.62). Catalysed by adenosylmethionine---8-amino-7-oxononanoate aminotransferase: HAALTHF_00490n.
4) 7,8-Diaminononanoate => Dethiobiotin. ATP + 7,8-Diaminononanoate + CO2 <=> ADP + Orthophosphate + Dethiobiotin (R03182, EC 6.3.3.3). Catalysed by dethiobiotin synthetase: bioD (HAALTHF_00470n).
5) Dethiobiotin => Biotin. Dethiobiotin + Sulfur donor + 2 S-Adenosyl-L-methionine + 2 e- + 2 H+ <=> Biotin + 2 L-Methionine + 2 5'-Deoxyadenosine (R01078, EC 2.8.1.6). Catalysed by biotin synthase: HAALTHF_00430n.

Pimeloyl-ACP biosynthesis, BioC-BioH pathway, malonyl-ACP => pimeloyl-ACP (module M00572, partly present):
1) Malonyl-[acyl-carrier protein] => Malonyl-[acp] methyl ester. S-Adenosyl-L-methionine + Malonyl-[acyl-carrier protein] <=> S-Adenosyl-L-homocysteine + Malonyl-[acp] methyl ester (R09543, EC 2.1.1.197). Catalysed by malonyl-CoA O-methyltransferase: HAALTHF_00460n.
2) Malonyl-[acp] methyl ester => 3-Ketoglutaryl-[acp] methyl ester. Malonyl-[acp] methyl ester + Malonyl-[acyl-carrier protein] <=> 3-Ketoglutaryl-[acp] methyl ester + CO2 + Acyl-carrier protein (R10115, EC 2.3.1.179, 2.3.1.41). Catalysed by 3-oxoacyl-[acyl-carrier-protein] synthase I: HAALTHF_06720n; 3-oxoacyl-[acyl-carrier-protein] synthase II: HAALTHF_33130n.
3) 3-Ketoglutaryl-[acp] methyl ester => 3-Hydroxyglutaryl-[acp] methyl ester. 3-Ketoglutaryl-[acp] methyl ester + NADPH + H+ <=> 3-Hydroxyglutaryl-[acp] methyl ester + NADP+ (R10116, EC 1.1.1.100). Catalysed by 3-oxoacyl-[acyl-carrier protein] reductase: fabG (HAALTHF_33090n).
4) 3-Hydroxyglutaryl-[acp] methyl ester => Enoylglutaryl-[acp] methyl ester. 3-Hydroxyglutaryl-[acp] methyl ester <=> Enoylglutaryl-[acp] methyl ester + H2O (R10117, EC 4.2.1.59). Catalysed by 3-hydroxyacyl-[acyl-carrier-protein] dehydratase: fabZ (HAALTHF_01310n).
5) Enoylglutaryl-[acp] methyl ester => Glutaryl-[acp] methyl ester. Reaction R10118. No gene is listed for this step.
6) Glutaryl-[acp] methyl ester => 3-Ketopimeloyl-[acp] methyl ester. Glutaryl-[acp] methyl ester + Malonyl-[acyl-carrier protein] <=> 3-Ketopimeloyl-[acp] methyl ester + CO2 + Acyl-carrier protein (R10119, EC 2.3.1.179, 2.3.1.41). Catalysed by 3-oxoacyl-[acyl-carrier-protein] synthase I: HAALTHF_06720n; 3-oxoacyl-[acyl-carrier-protein] synthase II: HAALTHF_33130n.
7) 3-Ketopimeloyl-[acp] methyl ester => 3-Hydroxypimeloyl-[acp] methyl ester. 3-Ketopimeloyl-[acp] methyl ester + NADPH + H+ <=> 3-Hydroxypimeloyl-[acp] methyl ester + NADP+ (R10120, EC 1.1.1.100). Catalysed by 3-oxoacyl-[acyl-carrier protein] reductase: fabG.
8) 3-Hydroxypimeloyl-[acp] methyl ester => Enoylpimeloyl-[acp] methyl ester. 3-Hydroxypimeloyl-[acp] methyl ester <=> Enoylpimeloyl-[acp] methyl ester + H2O (R10121, EC 4.2.1.59). Catalysed by 3-hydroxyacyl-[acyl-carrier-protein] dehydratase: fabZ.
9) Enoylpimeloyl-[acp] methyl ester => Pimeloyl-[acyl-carrier protein] methyl ester. Reaction R10122. No gene is listed for this step.
10) Pimeloyl-[acyl-carrier protein] methyl ester => Pimeloyl-[acyl-carrier protein]. Reaction R09725. No gene is listed for this step.

Further reactions:
  8-Amino-7-(carboxyamino)nonanoate => Dethiobiotin. 8-Amino-7-(carboxyamino)nonanoate + ATP <=> Dethiobiotin + ADP + Orthophosphate (R12934, EC 6.3.3.3). Catalysed by dethiobiotin synthetase: bioD.
  Biotin => Biotinyl-5'-AMP. ATP + Biotin <=> Diphosphate + Biotinyl-5'-AMP (R01074, EC 6.3.4.15). Catalysed by BirA family transcriptional regulator, biotin operon repressor / biotin---[acetyl-CoA-carboxylase] ligase: birA (HAALTHF_06530n).
  Biotinyl-5'-AMP => Holo-[carboxylase]. Biotinyl-5'-AMP + Apo-[carboxylase] <=> AMP + Holo-[carboxylase] (R05145, EC 6.3.4.15). Catalysed by BirA family transcriptional regulator, biotin operon repressor / biotin---[acetyl-CoA-carboxylase] ligase: birA.

Modules complete in this genome:
  Biotin biosynthesis, pimeloyl-ACP/CoA => biotin (M00123)
